A KEGG organism pathway
Organism: Vulpes vulpes (red fox) (Eukaryotes > Animals > Mammals > Carnivora)
Projected from a reference pathway through KEGG orthologs, so not all of it need apply to this organism.

[Interactions and regulation (reference wiring, genes placed by orthology)]
  Key: -> activation, -| inhibition, => induced expression, =| repressed expression, --- binding, -+- dissociation, ..> indirect effect, -/- lost interaction, ... state change.
  KRAS -> PIK3CD group (PIK3CD, PIK3CA, PIK3CB, PIK3R2, PIK3R3, PIK3R1); BRAF/RAF1/ARAF; RALGDS
  RALGDS -> RALA/RALB
  RALA/RALB -> RALBP1; PLD2/PLD1
  PLD2/PLD1 -> Phosphatidate
  RALBP1 -| RAC1 group (RAC1, CDC42, RAC2, RAC3)
  Phosphatidylinositol-3,4,5-trisphosphate -> PIK3CD group; ARHGEF6; AKT3/AKT2/AKT1
  ARHGEF6 -> RAC1/RAC2/RAC3
  RAC1/RAC2/RAC3 -> NFKB1/RELA
  AKT3/AKT2/AKT1 -> CHUK/IKBKB/IKBKG (phosphorylation)
  AKT3/AKT2/AKT1 -| BAD; CASP9 (phosphorylation)
  BAD -| BCL2L1
  CHUK/IKBKB/IKBKG -> NFKB1/RELA
  EGF -> EGFR
  EGFR --- ERBB2
  the complex of ERBB2 + EGFR -> JAK1
  the complex of ERBB2 + EGFR ..> PIK3CD group
  PIK3CD group -> Phosphatidylinositol-3,4,5-trisphosphate
  AKT3/AKT2/AKT1 -> BCL2L1
  AKT3/AKT2/AKT1 ..> NFKB1/RELA
  AKT3/AKT2/AKT1 -> MTOR (phosphorylation)
  MTOR -> RPS6KB1/RPS6KB2
  NFKB1/RELA => VEGFA
  JAK1 -> STAT3; STAT1 (phosphorylation)
  STAT1 => VEGFA
  STAT3 => VEGFA
  CDKN2A -+- CDK4/CDK6 (missing interaction)
  CDK4/CDK6 --- CCND1
  TP53 -/- CDKN1A; GADD45G/GADD45A/GADD45B; BAX; BAK1; DDB2; POLK
  the complex of CDK4/CDK6 + CCND1 phosphorylates RB1
  RB1 -+- E2F1/E2F2/E2F3
  TGFB1/TGFB2/TGFB3 -> the complex of TGFBR1 + TGFBR2
  the complex of TGFBR1 + TGFBR2 -> SMAD2/SMAD3 (phosphorylation)
  SMAD2/SMAD3 --- SMAD4
  TGFBR1 --- TGFBR2
  BRCA2 --- RAD51

[Genes]
  PIK3CD (112924665): phosphatidylinositol 4,5-bisphosphate 3-kinase catalytic subunit delta isoform [K00922; EC 2.7.1.153]
  PIK3CA (112926217): phosphatidylinositol 4,5-bisphosphate 3-kinase catalytic subunit alpha isoform [K00922; EC 2.7.1.153]
  PIK3CB (112934961): phosphatidylinositol 4,5-bisphosphate 3-kinase catalytic subunit beta isoform [K00922; EC 2.7.1.153]
  PLD2 (112924795): LOW QUALITY PROTEIN: phospholipase D2 [K01115; EC 3.1.4.4]
  PLD1 (112926674): phospholipase D1 isoform X1 [K01115; EC 3.1.4.4]
  CDK4 (112922331): cyclin-dependent kinase 4 [K02089; EC 2.7.11.22]
  CDK6 (112923889): cyclin-dependent kinase 6 [K02091; EC 2.7.11.22]
  BAD (112924315): bcl2-associated agonist of cell death [K02158]
  BAX (112931372): apoptosis regulator BAX isoform X1 [K02159]
  NFKB1 (112908352): nuclear factor NF-kappa-B p105 subunit isoform X1 [K02580]
  PIK3R2 (112913170): phosphatidylinositol 3-kinase regulatory subunit beta [K02649]
  PIK3R3 (112914774): phosphatidylinositol 3-kinase regulatory subunit gamma isoform X1 [K02649]
  PIK3R1 (112935820): phosphatidylinositol 3-kinase regulatory subunit alpha isoform X1 [K02649]
  POLK (112919752): DNA polymerase kappa isoform X1 [K03511; EC 2.7.7.7]
  EGF (112934223): pro-epidermal growth factor isoform X1 [K04357]
  EGFR (112925820): epidermal growth factor receptor [K04361; EC 2.7.10.1]
  BRAF (112907060): serine/threonine-protein kinase B-raf isoform X1 [K04365; EC 2.7.11.1]
  RAF1 (112933694): RAF proto-oncogene serine/threonine-protein kinase isoform X1 [K04366; EC 2.7.11.1]
  MAPK1 (112907501): mitogen-activated protein kinase 1 [K04371; EC 2.7.11.24]
  MAPK3 (112929340): mitogen-activated protein kinase 3 [K04371; EC 2.7.11.24]
  TGFBR2 (112921591): TGF-beta receptor type-2 [K04388; EC 2.7.11.30]
  RAC1 (112910012): ras-related C3 botulinum toxin substrate 1 [K04392]
  CDC42 (112929847): cell division control protein 42 homolog isoform X1 [K04393]
  CASP9 (112929772): caspase-9 isoform X1 [K04399; EC 3.4.22.62]
  GADD45G (112908633): growth arrest and DNA damage-inducible protein GADD45 gamma [K04402]
  GADD45A (112910526): growth arrest and DNA damage-inducible protein GADD45 alpha [K04402]
  GADD45B (112935608): growth arrest and DNA damage-inducible protein GADD45 beta [K04402]
  MAPK9 (112911881): mitogen-activated protein kinase 9 isoform X1 [K04440; EC 2.7.11.24]
  MAPK8 (112913098): mitogen-activated protein kinase 8 isoform X1 [K04440; EC 2.7.11.24]
  MAPK10 (112919676): mitogen-activated protein kinase 10 isoform X1 [K04440; EC 2.7.11.24]
  TP53 (112924853): cellular tumor antigen p53 [K04451]
  AKT3 (112923528): RAC-gamma serine/threonine-protein kinase isoform X1 [K04456; EC 2.7.11.1]
  AKT2 (112928376): RAC-beta serine/threonine-protein kinase [K04456; EC 2.7.11.1]
  AKT1 (112930303): RAC-alpha serine/threonine-protein kinase isoform X1 [K04456; EC 2.7.11.1]
  CHUK (112914804): inhibitor of nuclear factor kappa-B kinase subunit alpha isoform X1 [K04467; EC 2.7.11.10]
  RAD51 (112919949): DNA repair protein RAD51 homolog 1 [K04482]
  SMAD2 (112918856): mothers against decapentaplegic homolog 2 isoform X1 [K04500]
  SMAD4 (112919269): mothers against decapentaplegic homolog 4 isoform X1 [K04501]
  CCND1 (112924157): G1/S-specific cyclin-D1 [K04503]
  BCL2L1 (112909902): bcl-2-like protein 1 [K04570]
  TGFBR1 (112930794): TGF-beta receptor type-1 [K04674; EC 2.7.11.30]
  RPS6KB1 (112917940): ribosomal protein S6 kinase beta-1 isoform X1 [K04688; EC 2.7.11.1]
  RPS6KB2 (112924182): ribosomal protein S6 kinase beta-2 isoform X1 [K04688; EC 2.7.11.1]
  STAT3 (112910741): signal transducer and activator of transcription 3 [K04692]
  RELA (112924254): transcription factor p65 isoform X1 [K04735]
  ERBB2 (112917778): receptor tyrosine-protein kinase erbB-2 isoform X1 [K05083; EC 2.7.10.1]
  VEGFA (112914029): vascular endothelial growth factor A [K05448]
  ARHGEF6 (112911348): Rho guanine nucleotide exchange factor 6 [K05729]
  RB1 (112933932): retinoblastoma-associated protein [K06618]
  E2F3 (112920427): transcription factor E2F3 [K06620]
  CDKN2A (112911644): cyclin-dependent kinase inhibitor 2A isoform X1 [K06621]
  CDKN1A (112913942): cyclin-dependent kinase inhibitor 1 [K06625]
  MTOR (112929738): serine/threonine-protein kinase mTOR [K07203; EC 2.7.11.1]
  IKBKB (112916156): inhibitor of nuclear factor kappa-B kinase subunit beta isoform X1 [K07209; EC 2.7.11.10]
  IKBKG (112911512): NF-kappa-B essential modulator isoform X1 [K07210]
  KRAS (112917213): GTPase KRas isoform X1 [K07827]
  RALA (112925806): ras-related protein Ral-A [K07834]
  RALB (112934326): ras-related protein Ral-B [K07835]
  RAC2 (112929159): ras-related C3 botulinum toxin substrate 2 [K07860]
  RAC3 (112920582): ras-related C3 botulinum toxin substrate 3 [K07861]
  RALGDS (112928009): ral guanine nucleotide dissociation stimulator isoform X1 [K08732]
  RALBP1 (112925284): RalA-binding protein 1 [K08773]
  BRCA2 (112918664): breast cancer type 2 susceptibility protein [K08775]
  ARAF (112907269): serine/threonine-protein kinase A-Raf isoform X1 [K08845; EC 2.7.11.1]
  E2F2 (112930133): transcription factor E2F2 [K09389]
  DDB2 (112924073): DNA damage-binding protein 2 isoform X1 [K10140]
  JAK1 (112907887): tyrosine-protein kinase JAK1 [K11217; EC 2.7.10.2]
  STAT1 (112922923): signal transducer and activator of transcription 1-alpha/beta isoform X1 [K11220]
  TGFB1 (112928349): transforming growth factor beta-1 isoform X1 [K13375]
  TGFB2 (112914338): transforming growth factor beta-2 isoform X1 [K13376]
  TGFB3 (112927298): transforming growth factor beta-3 [K13377]
  BAK1 (112913897): bcl-2 homologous antagonist/killer isoform X1 [K14021]
  E2F1 (112928157): transcription factor E2F1 [K17454]
  SMAD3 (112929830): mothers against decapentaplegic homolog 3 [K23605]

Name of this pathway: Pancreatic cancer - Vulpes vulpes (red fox)
KEGG pathway vvp05212
Class: Human Diseases > Cancer: specific types
